Triacylglycerol degradation in Monopterus albus

Class: Glycerolipid metabolism. Proteins placed by automatic annotation (unreviewed entries).

Member: triacylglycerol lipase (EC 3.1.1.3); hormone-sensitive lipase (EC 3.1.1.79). Genes: ENSMALG00000013948.1 (A0A3Q3JXI1)
  a triacylglycerol + H2O = a diacylglycerol + a fatty acid + H(+) [RHEA:12044]
  1-(9Z-octadecenoyl)-glycerol + H2O = glycerol + (9Z)-octadecenoate + H(+) [RHEA:38487]
  1,2,3-tri-(9Z-octadecenoyl)-glycerol + H2O = di-(9Z)-octadecenoylglycerol + (9Z)-octadecenoate + H(+) [RHEA:38575]
  2-(9Z-octadecenoyl)-glycerol + H2O = glycerol + (9Z)-octadecenoate + H(+) [RHEA:38491]
  1,2-di-(9Z-octadecenoyl)-glycerol + (9Z)-octadecenoate + H(+) = 1,2,3-tri-(9Z-octadecenoyl)-glycerol + H2O [RHEA:38379]
  2-(5Z,8Z,11Z,14Z-eicosatetraenoyl)-glycerol + H2O = glycerol + (5Z,8Z,11Z,14Z)-eicosatetraenoate + H(+) [RHEA:26132]
  all-trans-retinyl hexadecanoate + H2O = all-trans-retinol + hexadecanoate + H(+) [RHEA:13933]
  a diacylglycerol + H2O = a monoacylglycerol + a fatty acid + H(+) [RHEA:32731]
  1,2-di-(9Z-octadecenoyl)-sn-glycerol + H2O = (9Z-octadecenoyl)-glycerol + (9Z)-octadecenoate + H(+) [RHEA:39935]
  1,2-di-(9Z-octadecenoyl)-glycerol + H2O = (9Z-octadecenoyl)-glycerol + (9Z)-octadecenoate + H(+) [RHEA:38455]
  a monoacylglycerol + H2O = glycerol + a fatty acid + H(+) [RHEA:15245]
  1,3-di-(9Z-octadecenoyl)-glycerol + H2O = 1-(9Z-octadecenoyl)-glycerol + (9Z)-octadecenoate + H(+) [RHEA:39939]
  cholesteryl (9Z-octadecenoate) + H2O = cholesterol + (9Z)-octadecenoate + H(+) [RHEA:33875]
  1-O-hexadecyl-2-acetyl-sn-glycerol + H2O = 1-O-hexadecyl-sn-glycerol + acetate + H(+) [RHEA:38563]
  2,3-di-(9Z)-octadecenoyl-sn-glycerol + H2O = 2-(9Z-octadecenoyl)-glycerol + (9Z)-octadecenoate + H(+) [RHEA:38383]
  1,2-di-(9Z-octadecenoyl)-glycerol + H2O = 2-(9Z-octadecenoyl)-glycerol + (9Z)-octadecenoate + H(+) [RHEA:38659]
Member: triacylglycerol lipase (EC 3.1.1.3); hormone-sensitive lipase (EC 3.1.1.79). Genes: ENSMALG00000013894.1 (A0A3Q3JXC5)
  a triacylglycerol + H2O = a diacylglycerol + a fatty acid + H(+) [RHEA:12044]
  1-(9Z-octadecenoyl)-glycerol + H2O = glycerol + (9Z)-octadecenoate + H(+) [RHEA:38487]
  1,2,3-tri-(9Z-octadecenoyl)-glycerol + H2O = di-(9Z)-octadecenoylglycerol + (9Z)-octadecenoate + H(+) [RHEA:38575]
  2-(9Z-octadecenoyl)-glycerol + H2O = glycerol + (9Z)-octadecenoate + H(+) [RHEA:38491]
  1,2-di-(9Z-octadecenoyl)-glycerol + (9Z)-octadecenoate + H(+) = 1,2,3-tri-(9Z-octadecenoyl)-glycerol + H2O [RHEA:38379]
  2-(5Z,8Z,11Z,14Z-eicosatetraenoyl)-glycerol + H2O = glycerol + (5Z,8Z,11Z,14Z)-eicosatetraenoate + H(+) [RHEA:26132]
  1,2-di-(9Z-octadecenoyl)-glycerol + H2O = (9Z-octadecenoyl)-glycerol + (9Z)-octadecenoate + H(+) [RHEA:38455]
  1-O-hexadecyl-2-acetyl-sn-glycerol + H2O = 1-O-hexadecyl-sn-glycerol + acetate + H(+) [RHEA:38563]
  1,2-di-(9Z-octadecenoyl)-sn-glycerol + H2O = (9Z-octadecenoyl)-glycerol + (9Z)-octadecenoate + H(+) [RHEA:39935]
  all-trans-retinyl hexadecanoate + H2O = all-trans-retinol + hexadecanoate + H(+) [RHEA:13933]
  a monoacylglycerol + H2O = glycerol + a fatty acid + H(+) [RHEA:15245]
  2,3-di-(9Z)-octadecenoyl-sn-glycerol + H2O = 2-(9Z-octadecenoyl)-glycerol + (9Z)-octadecenoate + H(+) [RHEA:38383]
  1,2-di-(9Z-octadecenoyl)-glycerol + H2O = 2-(9Z-octadecenoyl)-glycerol + (9Z)-octadecenoate + H(+) [RHEA:38659]
  cholesteryl (9Z-octadecenoate) + H2O = cholesterol + (9Z)-octadecenoate + H(+) [RHEA:33875]
  a diacylglycerol + H2O = a monoacylglycerol + a fatty acid + H(+) [RHEA:32731]
  1,3-di-(9Z-octadecenoyl)-glycerol + H2O = 1-(9Z-octadecenoyl)-glycerol + (9Z)-octadecenoate + H(+) [RHEA:39939]
